AMP biosynthesis via salvage pathway in Holzapfeliella floricola DSM 23037 = JCM 16512

Class: Purine metabolism. Proteins placed by automatic annotation (unreviewed entries).

Sub-pathway: AMP from ADP
Step 1 of 1: adenylate kinase (EC 2.7.4.3). Genes: adk (FC86_GL000368, A0A0R2DJK3)
  AMP + ATP = 2 ADP [RHEA:12973]

Sub-pathway: AMP from adenine
Step 1 of 1: adenine phosphoribosyltransferase (EC 2.4.2.7). Genes: apt (FC86_GL000894, A0A0R2DJE8)
  AMP + diphosphate = 5-phospho-alpha-D-ribose 1-diphosphate + adenine [RHEA:16609]
